Organism: Oryza sativa ssp. japonica
Source: MapMan bin assignment (PLAZA 5.0)

Genes assigned to this bin (2):
- LOC4327502 (ATP-dependent zinc metalloprotease FTSH 3, mitochondrial-like)
- LOC4339002 (ATP-dependent zinc metalloprotease FTSH 8, mitochondrial-like)

MapMan bin: Protein homeostasis > proteolysis > metallopeptidase activities > FtsH endopeptidase activities > FtsH mitochondrial protease complexes > FtsH3/10 matrix-AAA protease heterodimers > component Fts3/10
Identifier: 19.4.5.8.1.2.1
Parent bin: Protein homeostasis > proteolysis > metallopeptidase activities > FtsH endopeptidase activities > FtsH mitochondrial protease complexes > FtsH3/10 matrix-AAA protease heterodimers
